Secologanin and strictosidine biosynthesis

Organism: Glycine max
Source: Plant Reactome R-GMA-1119438; GO: terpenoid biosynthetic process (GO:0016114)

Inferred computationally, by protein orthology, from the curated rice pathway; names of forms and residue numbers follow that pathway's proteins.

Parent pathway: Secondary metabolism

Steps in order:

Reaction 1: Aromatic-L-amino-acid decarboxylase
L-Trp => CO2 + tryptamine
Location: cytosol
Enzyme or catalyst: Tryptophan decarboxylase, aromatic-L-amino-acid decarboxylase activity (EC 4.1.1.28)
Where:
  L-Trp = L-tryptophan zwitterion
  Tryptophan decarboxylase = any of Homologues of Tryptophan decarboxylase (LOC_OS05G43510.1), LOC100791074
  Homologues of Tryptophan decarboxylase (LOC_OS05G43510.1) = any of LOC100802993, LOC100795274, LOC100787822
Followed by: step 2
Leads on, in another pathway, to: tryptamine+H2O+O2->ammonia+indole acetaldehyde+H2O2 (in IAA biosynthesis I); tryptamine+O2+NADPH->N-hydroxyl-tryptamine+H2O+NADP+ (in IAA biosynthesis I)

Reaction 2: Strictosidine synthase
tryptamine + secologanin => strictosidine + H2O
Location: cytosol
Enzyme or catalyst: strictosidine synthase, strictosidine synthase activity (EC 3.5.99.13)
Where:
  strictosidine = 3alpha(S)-strictosidine
  strictosidine synthase = any of Homologues of strictosidine synthase (LOC_OS09G20810.1), Homologues of strictosidine synthase (LOC_OS10G39710.1), Homologues of strictosidine synthase (LOC_OS03G53950.1), Homologues of strictosidine synthase (LOC_OS03G15710.1), Homologues of strictosidine synthase (LOC_OS07G42250.1), LOC100789150
  Homologues of strictosidine synthase (LOC_OS09G20810.1) = any of LOC100781971, LOC100807985
  Homologues of strictosidine synthase (LOC_OS10G39710.1) = any of LOC100806445, LOC100813217, LOC100778397
  Homologues of strictosidine synthase (LOC_OS03G53950.1) = any of LOC100803331, GLYMA_12G190600, GLYMA_13G311100
  Homologues of strictosidine synthase (LOC_OS03G15710.1) = any of LOC100810076, LOC100808153
  Homologues of strictosidine synthase (LOC_OS07G42250.1) = any of LOC100798788, GLYMA_09G070400

Genes (17): GLYMA_09G070400, GLYMA_12G190600, GLYMA_13G311100, LOC100778397, LOC100781971, LOC100787822, LOC100789150, LOC100791074, LOC100795274, LOC100798788, LOC100802993, LOC100803331, LOC100806445, LOC100807985, LOC100808153, LOC100810076, LOC100813217